# Degradation of flavonoids - Paenibacillus taichungensis
KEGG pathway ptac00946
Organism: Paenibacillus taichungensis (Prokaryotes > Bacteria > Bacilli > Paenibacillus)
Derived from the reference map by orthology, which does not show that the pathway is active here.
Only part of this genome's gene assignments is listed here.
Class: Metabolism > Biosynthesis of other secondary metabolites

## Reactions
  Daidzin => Daidzein. Daidzin + H2O <=> Daidzein + beta-D-Glucose (R13051, EC 3.2.1.21). Catalysed by beta-glucosidase: ACJYJG_25930.
  Genistin => Genistein. Genistin + H2O <=> Genistein + beta-D-Glucose (R13052, EC 3.2.1.21). Catalysed by beta-glucosidase: ACJYJG_25930.
  Isoquercitrin => Quercetin. Isoquercitrin + H2O <=> Quercetin + beta-D-Glucose (R13065, EC 3.2.1.21). Catalysed by beta-glucosidase: ACJYJG_25930.
  Naringenin 7-O-beta-D-glucoside => Naringenin. Naringenin 7-O-beta-D-glucoside + H2O <=> Naringenin + beta-D-Glucose (R13081, EC 3.2.1.21). Catalysed by beta-glucosidase: ACJYJG_25930.
